One subsystem of Citrobacter_sedlakii_119_SEED_model (linsalrob/PyFBA), a genome-scale metabolic model of Citrobacter sedlakii: 7 reactions.
The model file names no subsystems; reactions are grouped by the subsystem or pathway that their identifiers have in BiGG, VMH, KEGG or MetaCyc, so a group may be only a fragment of its pathway.

reaction | equation | compartment | EC | gene rule | PMID
(S)-3-Hydroxyisobutyryl-CoA hydro-lyase | Methacrylyl-CoA + H2O ⇌ (S)-3-Hydroxyisobutyryl-CoA | cytosol | 4.2.1.17 | unknown gene | -
(2S,3S)-3-Hydroxy-2-methylbutanoyl-CoA hydro-liase | 2-methyl-3-hydroxy-butyryl-CoA ⇌ H2O + Tiglyl-CoA | cytosol | 4.2.1.17 | unknown gene | -
(2S,3S)-3-hydroxy-2-methylbutanoyl-CoA:NAD+ oxidoreductase | 2-methyl-3-hydroxy-butyryl-CoA + NAD ⇌ H+ + 2-Methylacetoacetyl-CoA + NADH | cytosol | 1.1.1.35 | unknown gene | -
Propanoyl-CoA:acetyl-CoA C-acyltransferase | Propionyl-CoA + Acetyl-CoA ⇌ 2-Methylacetoacetyl-CoA + CoA | cytosol | 2.3.1.16 | unknown gene | -
L-Leucine:2-oxoglutarate aminotransferase | 2-Oxoglutarate + L-Leucine ⇌ 4MOP + L-Glutamate | cytosol | 2.6.1.6 | unknown gene | -
L-Isoleucine:2-oxoglutarate aminotransferase | 2-Oxoglutarate + L-Isoleucine ⇌ 3MOP + L-Glutamate | cytosol | 2.6.1.42 | unknown gene | -
L-Valine:2-oxoglutarate aminotransferase | 2-Oxoglutarate + L-Valine ⇌ 3-Methyl-2-oxobutanoate + L-Glutamate | cytosol | 2.6.1.6 | unknown gene | -

Subsystem: Valine, leucine and isoleucine degradation